One subsystem of AGORA2 Peptostreptococcus anaerobius 653 L, a genome-scale metabolic model of Peptostreptococcus anaerobius 653 L, version 2.01: 18 reactions and 4 genes.
Reactions are grouped by the subsystem they have in other AGORA2 strains.

1. Hydrolysis of L-alanyl-L-aspartate, EC 3.4.11.23
   L-alanyl-L-aspartate + H2O <-> L-alanine + L-aspartate  (cytoplasm)
   Genes: HMPREF0631_RS00905 or HMPREF0631_RS00905 or HMPREF0631_RS01575 or HMPREF0631_RS02835 or HMPREF0631_RS02615

2. Hydrolysis of L-alanyl-L-glutamine, EC 3.4.11.23
   L-alanyl-L-glutamine + H2O <-> L-alanine + L-glutamine  (cytoplasm)
   Genes: HMPREF0631_RS00905 or HMPREF0631_RS00905 or HMPREF0631_RS01575 or HMPREF0631_RS02615 or HMPREF0631_RS02835

3. Hydrolysis of L-alanyl-L-glutamate, EC 3.4.11.23
   L-alanyl-L-glutamate + H2O <-> L-alanine + L-glutamate  (cytoplasm)
   Genes: HMPREF0631_RS00905 or HMPREF0631_RS00905 or HMPREF0631_RS01575 or HMPREF0631_RS02835 or HMPREF0631_RS02615

4. Hydrolysis of L-alanylglycine, EC 3.4.11.23
   L-alanylglycine + H2O <-> L-alanine + Glycine  (cytoplasm)
   Genes: HMPREF0631_RS00905 or HMPREF0631_RS00905 or HMPREF0631_RS01575 or HMPREF0631_RS02835 or HMPREF0631_RS02615

5. Hydrolysis of L-alanyl-L-histidine, EC 3.4.11.23
   L-alanyl-L-histidine + H2O <-> L-alanine + L-histidine  (cytoplasm)
   Genes: HMPREF0631_RS00905 or HMPREF0631_RS00905 or HMPREF0631_RS01575 or HMPREF0631_RS02615 or HMPREF0631_RS02835

6. Hydrolysis of L-alanyl-L-leucine, EC 3.4.11.23
   L-alanyl-L-leucine + H2O <-> L-alanine + L-leucine  (cytoplasm)
   Genes: HMPREF0631_RS00905 or HMPREF0631_RS00905 or HMPREF0631_RS01575 or HMPREF0631_RS02615 or HMPREF0631_RS02835

7. Hydrolysis of L-alanyl-L-threonine, EC 3.4.11.23
   L-alanyl-L-threonine + H2O <-> L-alanine + L-threonine  (cytoplasm)
   Genes: HMPREF0631_RS00905 or HMPREF0631_RS00905 or HMPREF0631_RS01575 or HMPREF0631_RS02615 or HMPREF0631_RS02835

8. Hydrolysis of L-methionyl-L-alanine, EC 3.4.11.23
   H2O + L-methionyl-L-alanine <-> L-alanine + L-methionine  (cytoplasm)
   Genes: HMPREF0631_RS00905 or HMPREF0631_RS00905 or HMPREF0631_RS01575 or HMPREF0631_RS02835 or HMPREF0631_RS02615

9. Hydrolysis of Glycyl-L-methionine, EC 3.4.11.23
   Glycyl-L-methionine + H2O <-> Glycine + L-methionine  (cytoplasm)
   Genes: HMPREF0631_RS00905 or HMPREF0631_RS00905 or HMPREF0631_RS01575 or HMPREF0631_RS02835 or HMPREF0631_RS02615

10. Hydrolysis of Glycyl-L-asparagine, EC 3.4.11.23
   Glycyl-L-asparagine + H2O <-> L-asparagine + Glycine  (cytoplasm)
   Genes: HMPREF0631_RS00905 or HMPREF0631_RS00905 or HMPREF0631_RS01575 or HMPREF0631_RS02615 or HMPREF0631_RS02835

11. Hydrolysis of Glycyl-L-aspartate, EC 3.4.11.23
   Glycyl-L-aspartate + H2O <-> L-aspartate + Glycine  (cytoplasm)
   Genes: HMPREF0631_RS00905 or HMPREF0631_RS00905 or HMPREF0631_RS01575 or HMPREF0631_RS02615 or HMPREF0631_RS02835

12. Hydrolysis of Glycyl-L-glutamine, EC 3.4.11.23
   Glycyl-L-glutamine + H2O <-> L-glutamine + Glycine  (cytoplasm)
   Genes: HMPREF0631_RS00905 or HMPREF0631_RS00905 or HMPREF0631_RS01575 or HMPREF0631_RS02615 or HMPREF0631_RS02835

13. Hydrolysis of Glycyl-L-glutamate, EC 3.4.11.23
   Glycyl-L-glutamate + H2O <-> L-glutamate + Glycine  (cytoplasm)
   Genes: HMPREF0631_RS00905 or HMPREF0631_RS00905 or HMPREF0631_RS01575 or HMPREF0631_RS02835 or HMPREF0631_RS02615

14. Hydrolysis of Glycylleucine, EC 3.4.11.2
   Glycylleucine + H2O <-> Glycine + L-leucine  (cytoplasm)
   Genes: HMPREF0631_RS00905 or HMPREF0631_RS00905 or HMPREF0631_RS01575 or HMPREF0631_RS02835 or HMPREF0631_RS02615

15. Hydrolysis of Glycylphenylalanine, EC 3.4.11.2
   Glycylphenylalanine + H2O <-> Glycine + L-phenylalanine  (cytoplasm)
   Genes: HMPREF0631_RS00905 or HMPREF0631_RS00905 or HMPREF0631_RS01575 or HMPREF0631_RS02835 or HMPREF0631_RS02615

16. Hydrolysis of Prolylglycine, EC 3.4.13.18
   Glycylproline + H2O <-> Glycine + L-proline  (cytoplasm)
   Genes: HMPREF0631_RS00905 or HMPREF0631_RS00905 or HMPREF0631_RS01575 or HMPREF0631_RS02615 or HMPREF0631_RS02835

17. Hydrolysis of Glycyl-L-tyrosine, EC 3.4.11.23
   Glycyl-L-tyrosine + H2O <-> Glycine + L-tyrosine  (cytoplasm)
   Genes: HMPREF0631_RS00905 or HMPREF0631_RS00905 or HMPREF0631_RS01575 or HMPREF0631_RS02835 or HMPREF0631_RS02615

18. Gly-Cys aminopeptidase
   Gly-Cys + H2O -> L-cysteine + Glycine  (cytoplasm)
   Genes: HMPREF0631_RS00905 or HMPREF0631_RS00905 or HMPREF0631_RS01575 or HMPREF0631_RS02615 or HMPREF0631_RS02835

Genes: HMPREF0631_RS00905, HMPREF0631_RS01575, HMPREF0631_RS02835, HMPREF0631_RS02615

Subsystem: Peptide metabolism